One subsystem of AGORA2 Clostridium baratii str Sullivan, a genome-scale metabolic model of Clostridium baratii str Sullivan, version 2.01: 173 reactions and 22 genes (part 2 of 2).

89. anteisoheptadecanoyl-UDP-glucosyltransferase (monoglucosyl)
   1,2-Dianteisoheptadecanoyl-sn-glycerol + UDPglucose ⇌ H+ + Monoglucosyl-1,2 dianteisoheptadecanoylglycerol + UDP  (cytosol)

90. anteisoheptadecanoyl-UDP-glucosyltransferase (diglucosyl)
   Monoglucosyl-1,2 dianteisoheptadecanoylglycerol + UDPglucose ⇌ Diglucosyl-1,2 dianteisoheptadecanoylglycerol + H+ + UDP  (cytosol)

91. anteisoheptadecanoyl-Diacylglycerol kinase, EC 2.7.1.107
   1,2-Dianteisoheptadecanoyl-sn-glycerol + ATP → ADP + H+ + 1,2-dianteisoheptadecanoyl-sn-glycerol 3-phosphate (14-methyl-hexadecanoyl, anteiso-C17)  (cytosol)
   Genes: U729_RS00175

92. isotetradecanoyl-glycerol-3-phosphate O-acyltransferase, EC 2.3.1.15
   Glycerol 3-phosphate + H+ + fa1coa,Iso-C14:0 CoA Isotetradecanoyl-CoA → 1-isotetradecanoyl-sn-glycerol 3-phosphate (12-methyl-tridecanoyl, iso-C14) + CoA  (cytosol)
   Genes: unknown gene and U729_RS13820

93. isotetradecanoyl-1-acylglycerol-3-phosphate O-acyltransferase, EC 2.3.1.51
   1-isotetradecanoyl-sn-glycerol 3-phosphate (12-methyl-tridecanoyl, iso-C14) + fa1coa,Iso-C14:0 CoA Isotetradecanoyl-CoA → CoA + H+ + 1,2-diisotetradecanoyl-sn-glycerol 3-phosphate (12-methyl-tridecanoyl, iso-C14)  (cytosol)
   Genes: U729_RS01760 or U729_RS10075 or U729_RS04695

94. isotetradecanoyl-phosphatidate cytidylyltransferase, EC 2.7.7.41
   CTP + H+ + 1,2-diisotetradecanoyl-sn-glycerol 3-phosphate (12-methyl-tridecanoyl, iso-C14) → CDP-1,2-diisotetradecanoylglycerol (12-methyl-tridecanoyl, iso-C14) + Diphosphate  (cytosol)
   Genes: U729_RS13695

95. isotetradecanoyl-CDPdiacylglycerolsn-glycerol-3-phosphate 3-phosphatidyltransferase, EC 2.7.8.5
   CDP-1,2-diisotetradecanoylglycerol (12-methyl-tridecanoyl, iso-C14) + Glycerol 3-phosphate → CMP + H+ + Phosphatidylglycerophosphate (12-methyltridecanoyl, iso-C14)  (cytosol)
   Genes: U729_RS13580

96. isotetradecanoyl-CDPdiacylglycerol-serine O-phosphatidyltransferase, EC 2.7.8.8
   CDP-1,2-diisotetradecanoylglycerol (12-methyl-tridecanoyl, iso-C14) + L-serine → CMP + H+ + Phosphatidylserine (12-methyl-tridecanoyl, iso-C14)  (cytosol)
   Genes: U729_RS01795

97. isotetradecanoyl-phosphatidylserine decarboxylase, EC 4.1.1.65
   H+ + Phosphatidylserine (12-methyl-tridecanoyl, iso-C14) → CO2 + Phosphatidylethanolamine (12-methyl-tridecanoyl, iso-C14)  (cytosol)
   Genes: U729_RS05580

98. isopentadecanoyl-glycerol-3-phosphate O-acyltransferase, EC 2.3.1.15
   Glycerol 3-phosphate + H+ + fa3coa,Iso-C15:0 CoA Isopentadecanoyl-CoA → 1-isopentadecanoyl-sn-glycerol 3-phosphate (13-methyl-tetradecanoyl, iso-C15) + CoA  (cytosol)
   Genes: unknown gene and U729_RS13820

99. isopentadecanoyl-1-acylglycerol-3-phosphate O-acyltransferase, EC 2.3.1.51
   1-isopentadecanoyl-sn-glycerol 3-phosphate (13-methyl-tetradecanoyl, iso-C15) + fa3coa,Iso-C15:0 CoA Isopentadecanoyl-CoA → CoA + H+ + 1,2-diisopentadecanoyl-sn-glycerol 3-phosphate (13-methyl-tetradecanoyl, iso-C15)  (cytosol)
   Genes: U729_RS01760 or U729_RS04695 or U729_RS10075

100. isopentadecanoyl-phosphatidate cytidylyltransferase, EC 2.7.7.41
   CTP + H+ + 1,2-diisopentadecanoyl-sn-glycerol 3-phosphate (13-methyl-tetradecanoyl, iso-C15) → CDP-1,2-diisopentadecanoylglycerol (13-methyl-tetradecanoyl, iso-C15) + Diphosphate  (cytosol)
   Genes: U729_RS13695

101. isopentadecanoyl-CDPdiacylglycerolsn-glycerol-3-phosphate 3-phosphatidyltransferase, EC 2.7.8.5
   CDP-1,2-diisopentadecanoylglycerol (13-methyl-tetradecanoyl, iso-C15) + Glycerol 3-phosphate → CMP + H+ + Phosphatidylglycerophosphate (13-methyltetradecanoyl, iso-C15)  (cytosol)
   Genes: U729_RS13580

102. isopentadecanoyl-CDPdiacylglycerol-serine O-phosphatidyltransferase, EC 2.7.8.8
   CDP-1,2-diisopentadecanoylglycerol (13-methyl-tetradecanoyl, iso-C15) + L-serine → CMP + H+ + Phosphatidylserine (13-methyl-tetradecanoyl, iso-C15)  (cytosol)
   Genes: U729_RS01795

103. isopentadecanoyl-phosphatidylserine decarboxylase, EC 4.1.1.65
   H+ + Phosphatidylserine (13-methyl-tetradecanoyl, iso-C15) → CO2 + Phosphatidylethanolamine (13-methyl-tetradecanoyl, iso-C15)  (cytosol)
   Genes: U729_RS05580

104. isohexadecanoyl-glycerol-3-phosphate O-acyltransferase, EC 2.3.1.15
   Glycerol 3-phosphate + H+ + fa6coa,Iso-C16:0 CoA Isohexadecanoyl-CoA → 1-isohexadecanoyl-sn-glycerol 3-phosphate (14-methyl-pentadecanoyl, iso-C16) + CoA  (cytosol)
   Genes: unknown gene and U729_RS13820

105. isohexadecanoyl-1-acylglycerol-3-phosphate O-acyltransferase, EC 2.3.1.51
   1-isohexadecanoyl-sn-glycerol 3-phosphate (14-methyl-pentadecanoyl, iso-C16) + fa6coa,Iso-C16:0 CoA Isohexadecanoyl-CoA → CoA + H+ + 1,2-diisohexadecanoyl-sn-glycerol 3-phosphate (14-methyl-pentadecanoyl, iso-C16)  (cytosol)
   Genes: U729_RS01760 or U729_RS10075 or U729_RS04695

106. isohexadecanoyl-phosphatidate cytidylyltransferase, EC 2.7.7.41
   CTP + H+ + 1,2-diisohexadecanoyl-sn-glycerol 3-phosphate (14-methyl-pentadecanoyl, iso-C16) → CDP-1,2-diisohexadecanoylglycerol (14-methyl-pentadecanoyl, iso-C16) + Diphosphate  (cytosol)
   Genes: U729_RS13695

107. isohexadecanoyl-CDPdiacylglycerolsn-glycerol-3-phosphate 3-phosphatidyltransferase, EC 2.7.8.5
   CDP-1,2-diisohexadecanoylglycerol (14-methyl-pentadecanoyl, iso-C16) + Glycerol 3-phosphate → CMP + H+ + Phosphatidylglycerophosphate (14-methylpentadecanoyl, iso-C16)  (cytosol)
   Genes: U729_RS13580

108. isohexadecanoyl-CDPdiacylglycerol-serine O-phosphatidyltransferase, EC 2.7.8.8
   CDP-1,2-diisohexadecanoylglycerol (14-methyl-pentadecanoyl, iso-C16) + L-serine → CMP + H+ + Phosphatidylserine (14-methyl-pentadecanoyl, iso-C16)  (cytosol)
   Genes: U729_RS01795

109. isohexadecanoyl-phosphatidylserine decarboxylase, EC 4.1.1.65
   H+ + Phosphatidylserine (14-methyl-pentadecanoyl, iso-C16) → CO2 + Phosphatidylethanolamine (14-methyl-pentadecanoyl, iso-C16)  (cytosol)
   Genes: U729_RS05580

110. isoheptadecanoyl-glycerol-3-phosphate O-acyltransferase, EC 2.3.1.15
   Glycerol 3-phosphate + fa11coa, Iso-C17:0 CoA Isoheptadecanoyl-CoA → 1-isoheptadecanoyl-sn-glycerol 3-phosphate (15-methyl-hexadecanoyl, iso-C17) + CoA  (cytosol)
   Genes: unknown gene and U729_RS13820

111. isoheptadecanoyl-1-acylglycerol-3-phosphate O-acyltransferase, EC 2.3.1.51
   1-isoheptadecanoyl-sn-glycerol 3-phosphate (15-methyl-hexadecanoyl, iso-C17) + fa11coa, Iso-C17:0 CoA Isoheptadecanoyl-CoA → CoA + 1,2-diisoheptadecanoyl-sn-glycerol 3-phosphate (15-methyl-hexadecanoyl, iso-C17)  (cytosol)
   Genes: U729_RS04695 or U729_RS10075 or U729_RS01760

112. isoheptadecanoyl-phosphatidate cytidylyltransferase, EC 2.7.7.41
   CTP + H+ + 1,2-diisoheptadecanoyl-sn-glycerol 3-phosphate (15-methyl-hexadecanoyl, iso-C17) → CDP-1,2-diisoheptadecanoylglycerol (15-methyl-hexadecanoyl, iso-C17) + Diphosphate  (cytosol)
   Genes: U729_RS13695

113. isoheptadecanoyl-CDPdiacylglycerolsn-glycerol-3-phosphate 3-phosphatidyltransferase, EC 2.7.8.5
   CDP-1,2-diisoheptadecanoylglycerol (15-methyl-hexadecanoyl, iso-C17) + Glycerol 3-phosphate → CMP + H+ + Phosphatidylglycerophosphate (15-methyl-hexadecanoyl, iso-C17)  (cytosol)
   Genes: U729_RS13580

114. isoheptadecanoyl-Phosphatidylglycerophosphate phosphohydrolase, EC 3.1.3.27
   H2O + Phosphatidylglycerophosphate (15-methyl-hexadecanoyl, iso-C17) → Phosphatidylglycerol (15-methyl-hexadecanoyl, iso-C17) + phosphate  (cytosol)

115. isoheptadecanoyl-CDPdiacylglycerol-serine O-phosphatidyltransferase, EC 2.7.8.8
   CDP-1,2-diisoheptadecanoylglycerol (15-methyl-hexadecanoyl, iso-C17) + L-serine → CMP + H+ + Phosphatidylserine (15-methyl-hexadecanoyl, iso-C17)  (cytosol)
   Genes: U729_RS01795

116. isoheptadecanoyl-phosphatidylserine decarboxylase, EC 4.1.1.65
   H+ + Phosphatidylserine (15-methyl-hexadecanoyl, iso-C17) → CO2 + Phosphatidylethanolamine (15-methyl-hexadecanoyl, iso-C17)  (cytosol)
   Genes: U729_RS05580

117. isoheptadecanoyl-phosphatidic acid phosphatase, EC 3.1.3.4
   H2O + 1,2-diisoheptadecanoyl-sn-glycerol 3-phosphate (15-methyl-hexadecanoyl, iso-C17) → 1,2-Diisoheptadecanoyl-sn-glycerol + phosphate  (cytosol)

118. isoheptadecanoyl-Diacylglycerol kinase, EC 2.7.1.107
   1,2-Diisoheptadecanoyl-sn-glycerol + ATP → ADP + H+ + 1,2-diisoheptadecanoyl-sn-glycerol 3-phosphate (15-methyl-hexadecanoyl, iso-C17)  (cytosol)
   Genes: U729_RS00175

119. glycerol-3-phosphate cytidylyltransferase, EC 2.7.7.39
   CTP + Glycerol 3-phosphate + H+ → CDPglycerol + Diphosphate  (cytosol)

120. Glycerol-3-Phosphate Dehydrogenase (NAD), EC 1.1.1.94
   Glycerol 3-phosphate + NAD+ ⇌ Dihydroxyacetone phosphate + H+ + NADH  (cytosol)
   Genes: U729_RS12930

121. glycerol-3-phosphate dehydrogenase (NADP), EC 1.1.1.94
   Glycerol 3-phosphate + NADP+ → Dihydroxyacetone phosphate + H+ + NADPH  (cytosol)
   Genes: U729_RS12930

122. Phosphatidylserine syntase (n-C18:0), EC 2.7.8.8
   CDP-1,2-dioctadecanoylglycerol + L-serine → CMP + H+ + phosphatidylserine (dioctadecanoyl, n-C18:0)  (cytosol)
   Genes: U729_RS01795

123. Phosphatidylserine decarboxylase (n-C18:0), EC 4.1.1.65
   H+ + phosphatidylserine (dioctadecanoyl, n-C18:0) → CO2 + phosphatidylethanolamine (dioctadecanoyl, n-C18:0)  (cytosol)
   Genes: U729_RS05580

124. apolipoprotein N acyl transferase, EC 2.3.1.-
   Acetyl-CoA + H2O + 2,3,4,5-Tetrahydrodipicolinate ⇌ N Acetyl L 2 amino 6 oxopimelate + CoA  (cytosol)
   Genes: U729_RS14295

125. diacylglycerol kinase (n-C12:0), EC 2.7.1.107
   1,2-Diacyl-sn-glycerol (didodecanoyl, n-C12:0) + ATP → ADP + H+ + 1,2-didodecanoyl-sn-glycerol 3-phosphate  (cytosol)
   Genes: U729_RS00175

126. diacylglycerol kinase (n-C14:0), EC 2.7.1.107
   1,2-Diacyl-sn-glycerol (ditetradecanoyl, n-C14:0) + ATP → ADP + H+ + 1,2-ditetradecanoyl-sn-glycerol 3-phosphate  (cytosol)
   Genes: U729_RS00175

127. diacylglycerol kinase (n-C14:1), EC 2.7.1.107
   1,2-Diacyl-sn-glycerol (ditetradec-7-enoyl, n-C14:1) + ATP → ADP + H+ + 1,2-ditetradec-7-enoyl-sn-glycerol 3-phosphate  (cytosol)
   Genes: U729_RS00175

128. diacylglycerol kinase (n-C16:0), EC 2.7.1.107
   1,2-Diacyl-sn-glycerol (dihexadecanoyl, n-C16:0) + ATP → ADP + H+ + 1,2-dihexadecanoyl-sn-glycerol 3-phosphate  (cytosol)
   Genes: U729_RS00175

129. diacylglycerol kinase (n-C16:1), EC 2.7.1.107
   1,2-Diacyl-sn-glycerol (dihexadec-9-enoyl, n-C16:1) + ATP → ADP + H+ + 1,2-dihexadec-9-enoyl-sn-glycerol 3-phosphate  (cytosol)
   Genes: U729_RS00175

130. diacylglycerol kinase (n-C18:0), EC 2.7.1.107
   1,2-Diacyl-sn-glycerol (dioctadecanoyl, n-C18:0) + ATP → ADP + H+ + 1,2-dioctadecanoyl-sn-glycerol 3-phosphate  (cytosol)
   Genes: U729_RS00175

131. diacylglycerol kinase (n-C18:1), EC 2.7.1.107
   1,2-Diacyl-sn-glycerol (dioctadec-11-enoyl, n-C18:1) + ATP → ADP + H+ + 1,2-dioctadec-11-enoyl-sn-glycerol 3-phosphate  (cytosol)
   Genes: U729_RS00175

132. Glycerophosphodiester Phosphodiesterase (Glycerophosphocholine), EC 3.1.4.2, 3.1.4.46
   sn-Glycero-3-phosphocholine + H2O → Choline + Glycerol 3-phosphate + H+  (cytosol)
   Genes: U729_RS04170 or U729_RS01135 or U729_RS01575

133. anteisopentadecanoyl-Diacylglycerol kinase, EC 2.7.1.107
   1,2-Dianteisopentadecanoyl-sn-glycerol + ATP → ADP + H+ + 1,2-dianteisopentadecanoyl-sn-glycerol 3-phosphate (12-methyl-tetradecanoyl, anteiso-C15)  (cytosol)
   Genes: U729_RS00175

134. isohexadecanoyl-Diacylglycerol kinase, EC 2.7.1.107
   1,2-Diisohexadecanoyl-sn-glycerol + ATP → ADP + H+ + 1,2-diisohexadecanoyl-sn-glycerol 3-phosphate (14-methyl-pentadecanoyl, iso-C16)  (cytosol)
   Genes: U729_RS00175

135. isopentadecanoyl-Diacylglycerol kinase, EC 2.7.1.107
   1,2-Diisopentadecanoyl-sn-glycerol + ATP → ADP + H+ + 1,2-diisopentadecanoyl-sn-glycerol 3-phosphate (13-methyl-tetradecanoyl, iso-C15)  (cytosol)
   Genes: U729_RS00175

136. isotetradecanoyl-Diacylglycerol kinase, EC 2.7.1.107
   1,2-Diisotetradecanoyl-sn-glycerol + ATP → ADP + H+ + 1,2-diisotetradecanoyl-sn-glycerol 3-phosphate (12-methyl-tridecanoyl, iso-C14)  (cytosol)
   Genes: U729_RS00175

137. Lysophospholipase L1 (2-acylglycerophosphoethanolamine, n-C12:0), EC 3.1.1.5
   1-Acyl-sn-glycero-3-phosphoethanolamine (n-C12:0) + H2O → laurate + sn-Glycero-3-phosphoethanolamine + H+  (cytosol)
   Genes: U729_RS09825 or U729_RS11850

138. Glycerophosphodiester phosphodiesterase (Glycerophosphoethanolamine), EC 3.1.4.46
   sn-Glycero-3-phosphoethanolamine + H2O → Ethanolamine + Glycerol 3-phosphate + H+  (cytosol)
   Genes: U729_RS01575 or U729_RS01135 or U729_RS04170

139. Lysophospholipase L1 (2-acylglycerophosphoethanolamine, n-C14:0), EC 3.1.1.5
   1-Acyl-sn-glycero-3-phosphoethanolamine (n-C14:0) + H2O → sn-Glycero-3-phosphoethanolamine + H+ + tetradecanoate (n-C14:0)  (cytosol)
   Genes: U729_RS09825 or U729_RS11850

140. Lysophospholipase L1 (2-acylglycerophosphoethanolamine, n-C14:1), EC 3.1.1.5
   1-Acyl-sn-glycero-3-phosphoethanolamine (n-C14:1) + H2O → sn-Glycero-3-phosphoethanolamine + H+ + tetradecenoate (n-C14:1)  (cytosol)
   Genes: U729_RS09825 or U729_RS11850

141. Lysophospholipase L1 (2-acylglycerophosphoethanolamine, n-C16:0), EC 3.1.1.5
   1-Acyl-sn-glycero-3-phosphoethanolamine (n-C16:0) + H2O → sn-Glycero-3-phosphoethanolamine + H+ + Hexadecanoate (n-C16:0)  (cytosol)
   Genes: U729_RS09825 or U729_RS11850

142. Lysophospholipase L1 (2-acylglycerophosphoethanolamine, n-C16:1), EC 3.1.1.5
   1-Acyl-sn-glycero-3-phosphoethanolamine (n-C16:1) + H2O → sn-Glycero-3-phosphoethanolamine + H+ + Hexadecenoate (n-C16:1)  (cytosol)
   Genes: U729_RS09825 or U729_RS11850

143. Lysophospholipase L1 (2-acylglycerophosphoethanolamine, n-C18:0), EC 3.1.1.5
   1-Acyl-sn-glycero-3-phosphoethanolamine (n-C18:0) + H2O → sn-Glycero-3-phosphoethanolamine + H+ + octadecanoate (n-C18:0)  (cytosol)
   Genes: U729_RS09825 or U729_RS11850

144. Lysophospholipase L1 (2-acylglycerophosphoethanolamine, n-C18:1), EC 3.1.1.5
   1-Acyl-sn-glycero-3-phosphoethanolamine (n-C18:1) + H2O → sn-Glycero-3-phosphoethanolamine + H+ + octadecenoate (n-C18:1)  (cytosol)
   Genes: U729_RS09825 or U729_RS11850

145. Lysophospholipase L1 (2-acylglycerophosphoglycerol, n-C12:0), EC 3.1.1.5
   1-Acyl-sn-glycero-3-phosphoglycerol (n-C12:0) + H2O → laurate + Glycerophosphoglycerol + H+  (cytosol)
   Genes: U729_RS09825 or U729_RS11850

146. Glycerophosphodiester phosphodiesterase (Glycerophosphoglycerol), EC 3.1.4.46
   Glycerophosphoglycerol + H2O → Glycerol 3-phosphate + Glycerol + H+  (cytosol)
   Genes: U729_RS01575 or U729_RS01135 or U729_RS04170

147. Lysophospholipase L1 (2-acylglycerophosphoglycerol, n-C14:0), EC 3.1.1.5
   1-Acyl-sn-glycero-3-phosphoglycerol (n-C14:0) + H2O → Glycerophosphoglycerol + H+ + tetradecanoate (n-C14:0)  (cytosol)
   Genes: U729_RS09825 or U729_RS11850

148. Lysophospholipase L1 (2-acylglycerophosphoglycerol, n-C14:1), EC 3.1.1.5
   1-Acyl-sn-glycero-3-phosphoglycerol (n-C14:1) + H2O → Glycerophosphoglycerol + H+ + tetradecenoate (n-C14:1)  (cytosol)
   Genes: U729_RS09825 or U729_RS11850

149. Lysophospholipase L1 (2-acylglycerophosphoglycerol, n-C16:0), EC 3.1.1.5
   1-Acyl-sn-glycero-3-phosphoglycerol (n-C16:0) + H2O → Glycerophosphoglycerol + H+ + Hexadecanoate (n-C16:0)  (cytosol)
   Genes: U729_RS09825 or U729_RS11850

150. Lysophospholipase L1 (2-acylglycerophosphoglycerol, n-C16:1), EC 3.1.1.5
   1-Acyl-sn-glycero-3-phosphoglycerol (n-C16:1) + H2O → Glycerophosphoglycerol + H+ + Hexadecenoate (n-C16:1)  (cytosol)
   Genes: U729_RS09825 or U729_RS11850

151. Lysophospholipase L1 (2-acylglycerophosphoglycerol, n-C18:0), EC 3.1.1.5
   1-Acyl-sn-glycero-3-phosphoglycerol (n-C18:0) + H2O → Glycerophosphoglycerol + H+ + octadecanoate (n-C18:0)  (cytosol)
   Genes: U729_RS09825 or U729_RS11850

152. Lysophospholipase L1 (2-acylglycerophosphoglycerol, n-C18:1), EC 3.1.1.5
   1-Acyl-sn-glycero-3-phosphoglycerol (n-C18:1) + H2O → Glycerophosphoglycerol + H+ + octadecenoate (n-C18:1)  (cytosol)
   Genes: U729_RS09825 or U729_RS11850

153. Lysophospholipase L2 (2-acylglycerophosphotidate, n-C12:0), EC 3.1.1.5
   2-dodecanoyl-sn-glycerol 3-phosphate + H2O → laurate + Glycerol 3-phosphate + 2 H+  (cytosol)
   Genes: U729_RS09825 or U729_RS11850

154. Lysophospholipase L2 (2-acylglycerophosphotidate, n-C14:0), EC 3.1.1.5
   2-tetradecanoyl-sn-glycerol 3-phosphate + H2O → Glycerol 3-phosphate + 2 H+ + tetradecanoate (n-C14:0)  (cytosol)
   Genes: U729_RS09825 or U729_RS11850

155. Lysophospholipase L2 (2-acylglycerophosphotidate, n-C14:1), EC 3.1.1.5
   2-tetradec-7-enoyl-sn-glycerol 3-phosphate + H2O → Glycerol 3-phosphate + 2 H+ + tetradecenoate (n-C14:1)  (cytosol)
   Genes: U729_RS09825 or U729_RS11850

156. Lysophospholipase L2 (2-acylglycerophosphotidate, n-C16:0), EC 3.1.1.5
   2-hexadecanoyl-sn-glycerol 3-phosphate + H2O → Glycerol 3-phosphate + 2 H+ + Hexadecanoate (n-C16:0)  (cytosol)
   Genes: U729_RS09825 or U729_RS11850

157. Lysophospholipase L2 (2-acylglycerophosphotidate, n-C16:1), EC 3.1.1.5
   2-hexadec-9-enoyl-sn-glycerol 3-phosphate + H2O → Glycerol 3-phosphate + 2 H+ + Hexadecenoate (n-C16:1)  (cytosol)
   Genes: U729_RS09825 or U729_RS11850

158. Lysophospholipase L2 (2-acylglycerophosphotidate, n-C18:0), EC 3.1.1.5
   2-octadecanoyl-sn-glycerol 3-phosphate + H2O → Glycerol 3-phosphate + 2 H+ + octadecanoate (n-C18:0)  (cytosol)
   Genes: U729_RS09825 or U729_RS11850

159. Lysophospholipase L2 (2-acylglycerophosphotidate, n-C18:1), EC 3.1.1.5
   2-octadec-11-enoyl-sn-glycerol 3-phosphate + H2O → Glycerol 3-phosphate + 2 H+ + octadecenoate (n-C18:1)  (cytosol)
   Genes: U729_RS09825 or U729_RS11850

160. Lysophospholipase L2 (2-acylglycerophosphoethanolamine, n-C12:0), EC 3.1.1.5
   2-Acyl-sn-glycero-3-phosphoethanolamine (n-C12:0) + H2O → laurate + sn-Glycero-3-phosphoethanolamine + H+  (cytosol)
   Genes: U729_RS09825 or U729_RS11850

161. Lysophospholipase L2 (2-acylglycerophosphoethanolamine, n-C14:0), EC 3.1.1.5
   2-Acyl-sn-glycero-3-phosphoethanolamine (n-C14:0) + H2O → sn-Glycero-3-phosphoethanolamine + H+ + tetradecanoate (n-C14:0)  (cytosol)
   Genes: U729_RS09825 or U729_RS11850

162. Lysophospholipase L2 (2-acylglycerophosphoethanolamine, n-C14:1), EC 3.1.1.5
   2-Acyl-sn-glycero-3-phosphoethanolamine (n-C14:1) + H2O → sn-Glycero-3-phosphoethanolamine + H+ + tetradecenoate (n-C14:1)  (cytosol)
   Genes: U729_RS09825 or U729_RS11850

163. Lysophospholipase L2 (2-acylglycerophosphoethanolamine, n-C16:0), EC 3.1.1.5
   2-Acyl-sn-glycero-3-phosphoethanolamine (n-C16:0) + H2O → sn-Glycero-3-phosphoethanolamine + H+ + Hexadecanoate (n-C16:0)  (cytosol)
   Genes: U729_RS09825 or U729_RS11850

164. Lysophospholipase L2 (2-acylglycerophosphoethanolamine, n-C16:1), EC 3.1.1.5
   2-Acyl-sn-glycero-3-phosphoethanolamine (n-C16:1) + H2O → sn-Glycero-3-phosphoethanolamine + H+ + Hexadecenoate (n-C16:1)  (cytosol)
   Genes: U729_RS09825 or U729_RS11850

165. Lysophospholipase L2 (2-acylglycerophosphoethanolamine, n-C18:0), EC 3.1.1.5
   2-Acyl-sn-glycero-3-phosphoethanolamine (n-C18:0) + H2O → sn-Glycero-3-phosphoethanolamine + H+ + octadecanoate (n-C18:0)  (cytosol)
   Genes: U729_RS09825 or U729_RS11850

166. Lysophospholipase L2 (2-acylglycerophosphoethanolamine, n-C18:1), EC 3.1.1.5
   2-Acyl-sn-glycero-3-phosphoethanolamine (n-C18:1) + H2O → sn-Glycero-3-phosphoethanolamine + H+ + octadecenoate (n-C18:1)  (cytosol)
   Genes: U729_RS09825 or U729_RS11850

167. Lysophospholipase L2 (2-acylglycerophosphoglycerol, n-C12:0), EC 3.1.1.5
   2-Acyl-sn-glycero-3-phosphoglycerol (n-C12:0) + H2O → laurate + Glycerophosphoglycerol + H+  (cytosol)
   Genes: U729_RS09825 or U729_RS11850

168. Lysophospholipase L2 (2-acylglycerophosphoglycerol, n-C14:0), EC 3.1.1.5
   2-Acyl-sn-glycero-3-phosphoglycerol (n-C14:0) + H2O → Glycerophosphoglycerol + H+ + tetradecanoate (n-C14:0)  (cytosol)
   Genes: U729_RS09825 or U729_RS11850

169. Lysophospholipase L2 (2-acylglycerophosphoglycerol, n-C14:1), EC 3.1.1.5
   2-Acyl-sn-glycero-3-phosphoglycerol (n-C14:1) + H2O → Glycerophosphoglycerol + H+ + tetradecenoate (n-C14:1)  (cytosol)
   Genes: U729_RS09825 or U729_RS11850

170. Lysophospholipase L2 (2-acylglycerophosphoglycerol, n-C16:0), EC 3.1.1.5
   2-Acyl-sn-glycero-3-phosphoglycerol (n-C16:0) + H2O → Glycerophosphoglycerol + H+ + Hexadecanoate (n-C16:0)  (cytosol)
   Genes: U729_RS09825 or U729_RS11850

171. Lysophospholipase L2 (2-acylglycerophosphoglycerol, n-C16:1), EC 3.1.1.5
   2-Acyl-sn-glycero-3-phosphoglycerol (n-C16:1) + H2O → Glycerophosphoglycerol + H+ + Hexadecenoate (n-C16:1)  (cytosol)
   Genes: U729_RS09825 or U729_RS11850

172. Lysophospholipase L2 (2-acylglycerophosphoglycerol, n-C18:0), EC 3.1.1.5
   2-Acyl-sn-glycero-3-phosphoglycerol (n-C18:0) + H2O → Glycerophosphoglycerol + H+ + octadecanoate (n-C18:0)  (cytosol)
   Genes: U729_RS09825 or U729_RS11850

173. Lysophospholipase L2 (2-acylglycerophosphoglycerol, n-C18:1), EC 3.1.1.5
   2-Acyl-sn-glycero-3-phosphoglycerol (n-C18:1) + H2O → Glycerophosphoglycerol + H+ + octadecenoate (n-C18:1)  (cytosol)
   Genes: U729_RS09825 or U729_RS11850

Subsystem: Glycerophospholipid metabolism